One subsystem of Path2Models BMID000000141055, a genome-scale metabolic model of Glycine max: 43 reactions and 201 genes.
The model assigns no subsystems; reactions are grouped by the KEGG pathway of their KEGG reaction, so a group may be only a fragment of its pathway. Arrows are two-way because the pipeline did not curate directions.

- D-fructofuranose 1,6-bisphosphate(4-) <=> D-glyceraldehyde 3-phosphate + glycerone phosphate in the intracellular. D-fructose-1,6-bisphosphate D-glyceraldehyde-3-phosphate-lyase (glycerone-phosphate-forming) (EC 4.1.2.13), encoded by LOC100527532 or LOC100775844 or LOC100776915 or LOC100778363 or LOC100783089 or LOC100786504 or LOC100792394 or LOC100795446 or LOC100798677 or LOC100802732 or LOC100815070 or LOC100818383 or LOC100818915 or FBA. KEGG R01068, R01070.
- H(+) + NADH(2-) + 3-phosphonato-D-glyceroyl phosphate(4-) <=> D-glyceraldehyde 3-phosphate + NAD(+) + phosphate in the intracellular. D-glyceraldehyde-3-phosphate:NAD+ oxidoreductase (phosphorylating) (EC 1.2.1.12, 1.2.1.13, 1.2.1.59), encoded by 100038325 or LOC100782924 or LOC100789951 or LOC100804853 or LOC100807342 or LOC100810217 or LOC100806482 or LOC100815649 or LOC732571 or LOC732655. KEGG R01061.
- glycerone phosphate <=> D-glyceraldehyde 3-phosphate in the intracellular. D-glyceraldehyde-3-phosphate aldose-ketose-isomerase (EC 5.3.1.1), encoded by LOC100796274 or LOC100799358 or LOC100812398. KEGG R01015.
- H2O + NADP(+) + D-glyceraldehyde 3-phosphate <=> 2 H(+) + 3-phospho-D-glycerate + NADPH in the intracellular. D-glyceraldehyde 3-phosphate:NADP+ oxidoreductase (EC 1.2.1.9), encoded by ALDH11A2. KEGG R01058.
- 3-phospho-D-glycerate <=> 2-phospho-D-glycerate in the intracellular. 2-Phospho-D-glycerate 2,3-phosphomutase (EC 5.4.2.1, 5.4.2.4), encoded by LOC100777582 or LOC100784422 or LOC100794084 or LOC100794734 or LOC100798495 or LOC100802260 or LOC100802621 or LOC100804369 or LOC100820155. KEGG R01518.
- H2O + phosphoenolpyruvate <=> 2-phospho-D-glycerate in the intracellular. 2-phospho-D-glycerate hydro-lyase (phosphoenolpyruvate-forming) (EC 4.2.1.11), encoded by LOC100787451 or LOC100787663 or LOC100789125 or LOC106794167 or LOC100803925 or LOC100806538 or LOC100809646 or LOC100811084 or LOC100811302 or LOC547752. KEGG R00658.
- 3-phosphonato-D-glyceroyl phosphate(4-) + ADP <=> 3-phospho-D-glycerate + ATP in the intracellular. ATP:3-phospho-D-glycerate 1-phosphotransferase (EC 2.7.2.3), encoded by LOC100795933 or LOC100796458 or LOC100801951. KEGG R01512.
- 2 H(+) + 3-phospho-D-glycerate + 2 reduced ferredoxin <=> 2 oxidized ferredoxin + H2O + D-glyceraldehyde 3-phosphate in the intracellular. D-glyceraldehyde-3-phosphate:ferredoxin oxidoreductase (EC 1.2.7.5, 1.2.7.6), encoded by ALDH11A2. KEGG R07159.
- H(+) + 3-phosphonato-D-glyceroyl phosphate(4-) + NADPH <=> NADP(+) + D-glyceraldehyde 3-phosphate + phosphate in the intracellular. D-glyceraldehyde-3-phosphate:NADP+ oxidoreductase (phosphorylating) (EC 1.2.1.13, 1.2.1.59), encoded by LOC100806482 or LOC100815649 or LOC732571 or LOC732655 or 100038325 or LOC100782924 or LOC100789951 or LOC100804853 or LOC100807342 or LOC100810217. KEGG R01063.
- H2O + NADP(+) + acetaldehyde <=> 2 H(+) + acetate + NADPH in the intracellular. Acetaldehyde:NADP+ oxidoreductase (EC 1.2.1.3, 1.2.1.4, 1.2.1.5), encoded by ALDH3H4 or ALDH2B2 or ALDH3H2 or ALDH3J1 or ALDH2B1 or ALDH2B7 or ALDH3J3 or ALDH3I1 or ALDH3F2 or ALDH3F1 or ALDH7B2 or ALDH2B4 or ALDH2B5 or ALDH3H3 or ALDH3J2. KEGG R00711.
- H2O + acetaldehyde + NAD(+) <=> 2 H(+) + NADH(2-) + acetate in the intracellular. Acetaldehyde:NAD+ oxidoreductase (EC 1.17.1.4, 1.2.1.18, 1.2.1.19, 1.2.1.21, 1.2.1.22, 1.2.1.24, 1.2.1.28, 1.2.1.3, 1.2.1.31, 1.2.1.32, 1.2.1.36, 1.2.1.39, 1.2.1.41, 1.2.1.46, 1.2.1.47, 1.2.1.48, 1.2.1.5, 1.2.1.69, 1.2.1.8, 1.5.1.12), encoded by ALDH3H4 or ALDH2B2 or ALDH3H2 or ALDH3J1 or ALDH2B1 or ALDH2B7 or ALDH3J3 or ALDH3I1 or ALDH3F2 or ALDH3F1 or ALDH7B2 or ALDH2B4 or ALDH2B5 or ALDH3H3 or ALDH3J2. KEGG R00710.
- diphosphate(3-) + AMP + acetyl-CoA(4-) <=> CoA + acetate + ATP in the intracellular. Acetate:CoA ligase (AMP-forming) (EC 6.2.1.1), encoded by LOC100789257 or LOC100808939. KEGG R00235.
- CoA + acetate + ATP <=> acetyl-CoA(4-) + ADP + phosphate in the intracellular. Acetate:CoA ligase (ADP-forming) (EC 6.2.1.13), encoded by LOC100789257 or LOC100808939. KEGG R00229.
- dihydrolipoylprotein + acetyl-CoA(4-) <=> CoA + [Dihydrolipoyllysine-residue acetyltransferase] S-acetyldihydrolipoyllysine in the intracellular. acetyl-CoA:enzyme N6-(dihydrolipoyl)lysine S-acetyltransferase (EC 2.3.1.12), encoded by LOC100778218 or LOC100786455 or LOC100799926 or LOC100800280 or LOC100804938 or LOC100777306 or LOC100780826 or LOC100781250 or LOC100782004 or LOC100787315 or LOC100788043 or LOC100789053 or LOC100793091 or LOC100802573 or LOC100803176 or LOC100805001 or LOC100809553 or LOC100809578 or LOC100811513 or LOC100816737 or LOC100817577 or LOC547523. KEGG R02569.
- H(+) + [Dihydrolipoyllysine-residue acetyltransferase] S-acetyldihydrolipoyllysine + Thiamine diphosphate <=> 2-Hydroxyethyl-ThPP + Enzyme N6-(lipoyl)lysine in the intracellular. R03270 (EC 1.2.4.1), encoded by LOC100777306 or LOC100780826 or LOC100781250 or LOC100793091 or LOC100802573 or LOC100805001 or LOC100811513 or LOC100816737 or LOC100817577 or LOC100778218 or LOC100782004 or LOC100786455 or LOC100787315 or LOC100788043 or LOC100789053 or LOC100799926 or LOC100800280 or LOC100803176 or LOC100804938 or LOC100809553 or LOC100809578 or LOC547523. KEGG R03270.
- H(+) + acetaldehyde + Thiamine diphosphate <=> 2-Hydroxyethyl-ThPP in the intracellular. R00755 (EC 4.1.1.1), encoded by LOC100787315 or LOC100789053 or LOC100809553. KEGG R00755.
- H(+) + H(+) + pyruvate + Thiamine diphosphate <=> CO(2) + 2-Hydroxyethyl-ThPP in the intracellular. pyruvate:thiamin diphosphate acetaldehydetransferase (decarboxylating) (EC 1.2.4.1, 2.2.1.6, 4.1.1.1), encoded by LOC100787315 or LOC100789053 or LOC100809553 or LOC100777306 or LOC100780826 or LOC100781250 or LOC100793091 or LOC100802573 or LOC100805001 or LOC100811513 or LOC100816737 or LOC100817577 or LOC100779210 or LOC100783934 or LOC100798203 or LOC100810297 or AHAS3 or LOC100778218 or LOC100782004 or LOC100786455 or LOC100788043 or LOC100799926 or LOC100800280 or LOC100803176 or LOC100804938 or LOC100809578 or LOC547523. KEGG R00014.
- CO(2) + ADP + phosphoenolpyruvate <=> ATP + oxaloacetate in the intracellular. ATP:oxaloacetate carboxy-lyase (transphosphorylating;phosphoenolpyruvate-forming) (EC 4.1.1.49), encoded by LOC100777507 or LOC100781710 or LOC100786257 or LOC100791015 or LOC100785020 or LOC100789118 or PPC1 or LOC100807407 or LOC100820574 or PEPC17 or PEPC4. KEGG R00341.
- H(+) + oxaloacetate + GTP <=> CO(2) + GDP(2-) + phosphoenolpyruvate in the intracellular. GTP:oxaloacetate carboxy-lyase (adding GTP;phosphoenolpyruvate-forming) (EC 4.1.1.32), encoded by LOC100777507 or LOC100781710 or LOC100785020 or LOC100786257 or LOC100789118 or LOC100791015 or PPC1 or LOC100807407 or LOC100820574 or PEPC17 or PEPC4. KEGG R00431.
- H(+) + CO(2) + reduced ferredoxin + acetyl-CoA(4-) <=> CoA + oxidized ferredoxin + pyruvate in the intracellular. pyruvate:ferredoxin 2-oxidoreductase (CoA-acetylating) (EC 1.2.7.-, 1.2.7.1), encoded by LOC100777306 or LOC100778218 or LOC100780826 or LOC100781250 or LOC100782004 or LOC100786455 or LOC100788043 or LOC100793091 or LOC100799926 or LOC100800280 or LOC100802573 or LOC100803176 or LOC100804938 or LOC100805001 or LOC100809578 or LOC100811513 or LOC100816737 or LOC100817577 or LOC547523. KEGG R01196.
- H(+) + NADH(2-) + pyruvate <=> (S)-lactate + NAD(+) in the intracellular. (S)-Lactate:NAD+ oxidoreductase (EC 1.1.1.27), encoded by LOC100814897 or LOC100818856. KEGG R00703.
- H(+) + NADH(2-) + acetaldehyde <=> ethanol + NAD(+) in the intracellular. ethanol:NAD+ oxidoreductase (EC 1.1.1.1, 1.1.1.6, 1.1.1.71, 1.1.1.78), encoded by LOC100499743 or LOC100783318 or ADH2 or LOC100787307 or LOC100793008 or LOC100801918 or LOC100806887 or LOC100816775 or LOC100817521 or LOC100819896 or LOC100819938. KEGG R00754.
- H(+) + NADPH + acetaldehyde <=> ethanol + NADP(+) in the intracellular. Ethanol:NADP+ oxidoreductase (EC 1.1.1.1, 1.1.1.184, 1.1.1.191, 1.1.1.2, 1.1.1.21, 1.1.1.215, 1.1.1.263, 1.1.1.265, 1.1.1.283, 1.1.1.71, 1.1.1.72, 1.1.1.79, 1.1.1.91), encoded by LOC100499743 or LOC100783318 or ADH2 or LOC100787307 or LOC100793008 or LOC100801918 or LOC100806887 or LOC100816775 or LOC100817521 or LOC100819896 or LOC100819938. KEGG R00746.
- 2 H(+) + 2 ferrocytochrome c + acetaldehyde <=> 2 ferricytochrome c + ethanol in the intracellular. ethanol:cytochrome c oxidoreductase (EC 1.1.2.8), encoded by LOC100499743 or LOC100783318 or ADH2 or LOC100787307 or LOC100793008 or LOC100801918 or LOC100806887 or LOC100816775 or LOC100817521 or LOC100819896 or LOC100819938. KEGG R05198.
- 2 H(+) + 2 a reduced cytochrome cL + acetaldehyde <=> ethanol + 2 Cytochrome cL in the intracellular. ethanol:cytochrome c oxidoreductase (EC 1.1.2.7), encoded by LOC100499743 or LOC100783318 or ADH2 or LOC100787307 or LOC100793008 or LOC100801918 or LOC100806887 or LOC100816775 or LOC100817521 or LOC100819896 or LOC100819938. KEGG R09127.
- H(+) + NADH(2-) + Enzyme N6-(lipoyl)lysine <=> dihydrolipoylprotein + NAD(+) in the intracellular. enzyme N6-(dihydrolipoyl)lysine:NAD+ oxidoreductase (EC 1.8.1.4), encoded by LOC100782004 or LOC100788043 or LOC100803176 or LOC100809578 or LOC547523 or LOC100781680 or LOC100786978 or LOC100799149 or LOC100813488 or LOC100816277 or LOC100776242 or LOC100778785 or LOC100780597 or LOC100789693 or LOC100796766 or LOC100802853 or LOC100777306 or LOC100778218 or LOC100780826 or LOC100781250 or LOC100786455 or LOC100787315 or LOC100789053 or LOC100793091 or LOC100799926 or LOC100800280 or LOC100802573 or LOC100804938 or LOC100805001 or LOC100809553 or LOC100811513 or LOC100816737 or LOC100817577. KEGG R07618.
- pyruvate + ATP <=> H(+) + ADP + phosphoenolpyruvate in the intracellular. ATP:pyruvate 2-O-phosphotransferase (EC 2.7.1.40), encoded by LOC100037452 or LOC100776984 or LOC100780404 or LOC100780644 or LOC100781158 or LOC100786812 or LOC100787043 or LOC100790331 or LOC100790371 or LOC100797214 or LOC100799747 or LOC100801466 or LOC100802271 or LOC100803036 or LOC100807615 or LOC100807864 or LOC100809327 or LOC100818193 or PK3 or LOC547791 or LOC100500470 or LOC100500478 or LOC100527475 or LOC100807618 or LOC547870. KEGG R00200.
- H(+) + CO(2) + phosphoenolpyruvate + IDP <=> ITP(3-) + oxaloacetate in the intracellular. ITP:oxaloacetate carboxy-lyase (adding ITP; phosphoenolpyruvate-forming) (EC 4.1.1.32, 4.1.1.49), encoded by LOC100777507 or LOC100781710 or LOC100785020 or LOC100786257 or LOC100789118 or LOC100791015 or PPC1 or LOC100807407 or LOC100820574 or PEPC17 or PEPC4. KEGG R00726.
- H(+) + D-fructofuranose 1,6-bisphosphate(4-) + ADP <=> ATP + beta-D-fructofuranose 6-phosphate(2-) in the intracellular. ATP:D-fructose-6-phosphate 1-phosphotransferase (EC 2.7.1.11), encoded by LOC100780164 or LOC100793844 or LOC100793883 or LOC100794539 or LOC100795344 or LOC100798766 or LOC100803139 or LOC100807957 or LOC100818755 or LOC100820495 or LOC100787135 or LOC100793620 or LOC100799873 or LOC100807451 or LOC100812684 or LOC100815943. KEGG R00756, R04779.
- H2O + D-fructofuranose 1,6-bisphosphate(4-) <=> beta-D-fructofuranose 6-phosphate(2-) + phosphate in the intracellular. D-Fructose-1,6-bisphosphate 1-phosphohydrolase (EC 3.1.3.11), encoded by LOC100787135 or LOC100793620 or LOC100799873 or LOC100807451 or LOC100812684 or LOC100815943 or LOC100780164 or LOC100793844 or LOC100793883 or LOC100794539 or LOC100795344 or LOC100798766 or LOC100803139 or LOC100807957 or LOC100818755 or LOC100820495. KEGG R00762, R04780.
- beta-D-fructofuranose 6-phosphate(2-) <=> alpha-D-glucose 6-phosphate(2-) in the intracellular. alpha-D-Glucose 6-phosphate ketol-isomerase (EC 5.3.1.9), encoded by LOC100791285 or LOC100798134 or LOC100807719 or LOC100818441. KEGG R02740.
- alpha-D-glucose 6-phosphate(2-) <=> alpha-D-glucose 1-phosphate(2-) in the intracellular. alpha-D-Glucose 1-phosphate 1,6-phosphomutase (EC 5.4.2.10, 5.4.2.2, 5.4.2.5, 5.4.2.6, 5.4.2.8), encoded by LOC100778321 or LOC100780166 or LOC100802730 or LOC100802789. KEGG R00959.
- alpha-D-glucose 6-phosphate(2-) <=> beta-D-glucose 6-phosphate(2-) in the intracellular. alpha-D-Glucose 6-phosphate ketol-isomerase (EC 5.1.3.15, 5.3.1.9), encoded by LOC100791285 or LOC100798134 or LOC100807719 or LOC100818441 or LOC100782415 or LOC100782696 or LOC100784457 or LOC100787217 or LOC100797902 or LOC100807970 or LOC100809080 or LOC100819277. KEGG R02739.
- beta-D-fructofuranose 6-phosphate(2-) <=> beta-D-glucose 6-phosphate(2-) in the intracellular. D-glucose-6-phosphate aldose-ketose-isomerase (EC 5.3.1.9), encoded by LOC100791285 or LOC100798134 or LOC100807719 or LOC100818441. KEGG R00771, R03321.
- H(+) + beta-D-glucose 6-phosphate(2-) + ADP <=> beta-D-glucose + ATP in the intracellular. ATP:beta-D-glucose 6-phosphotransferase (EC 2.7.1.1, 2.7.1.2), encoded by LOC100776994 or LOC100783175 or LOC100783775 or LOC100786100 or LOC100786385 or LOC100790064 or LOC100796995 or LOC100808324 or LOC100813589 or LOC100817266 or LOC100819464. KEGG R01600.
- beta-D-glucose <=> alpha-D-glucose in the intracellular. D-glucose 1-epimerase (EC 5.1.3.3), encoded by LOC100776238 or LOC100798975 or LOC100807070 or LOC100809972. KEGG R01602.
- H(+) + alpha-D-glucose 6-phosphate(2-) + ADP <=> ATP + alpha-D-glucose in the intracellular. ATP:alpha-D-glucose 6-phosphotransferase (EC 2.7.1.1, 2.7.1.2), encoded by LOC100776994 or LOC100783175 or LOC100783775 or LOC100786100 or LOC100786385 or LOC100790064 or LOC100796995 or LOC100808324 or LOC100813589 or LOC100817266 or LOC100819464. KEGG R01786.
- H2O + alpha-D-glucose 6-phosphate(2-) <=> phosphate + alpha-D-glucose in the intracellular. alpha-D-Glucose 6-phosphate phosphohydrolase (EC 3.1.3.9), encoded by LOC100776994 or LOC100783175 or LOC100783775 or LOC100786100 or LOC100786385 or LOC100790064 or LOC100796995 or LOC100808324 or LOC100813589 or LOC100817266 or LOC100819464. KEGG R01788.
- an oligophosphate + alpha-D-glucose <=> an oligophosphate + alpha-D-glucose 6-phosphate(2-) in the intracellular. Polyphosphate:D-glucose 6-phosphotransferase (EC 2.7.1.63), encoded by LOC100776994 or LOC100783175 or LOC100783775 or LOC100786100 or LOC100786385 or LOC100790064 or LOC100796995 or LOC100808324 or LOC100813589 or LOC100817266 or LOC100819464. KEGG R02189.
- beta-D-glucose + an oligophosphate <=> an oligophosphate + beta-D-glucose 6-phosphate(2-) in the intracellular. Polyphosphate:D-glucose 6-phosphotransferase (EC 2.7.1.63), encoded by LOC100776994 or LOC100783175 or LOC100783775 or LOC100786100 or LOC100786385 or LOC100790064 or LOC100796995 or LOC100808324 or LOC100813589 or LOC100817266 or LOC100819464. KEGG R02187.
- H(+) + AMP + beta-D-glucose 6-phosphate(2-) <=> beta-D-glucose + ADP in the intracellular. ADP:D-glucose 6-phosphotransferase (EC 2.7.1.147), encoded by LOC100776994 or LOC100783175 or LOC100783775 or LOC100786100 or LOC100786385 or LOC100790064 or LOC100796995 or LOC100808324 or LOC100813589 or LOC100817266 or LOC100819464. KEGG R09086.
- H(+) + AMP + alpha-D-glucose 6-phosphate(2-) <=> ADP + alpha-D-glucose in the intracellular. ADP:D-glucose 6-phosphotransferase (EC 2.7.1.147), encoded by LOC100776994 or LOC100783175 or LOC100783775 or LOC100786100 or LOC100786385 or LOC100790064 or LOC100796995 or LOC100808324 or LOC100813589 or LOC100817266 or LOC100819464. KEGG R09085.
- H(+) + AMP + D-fructofuranose 1,6-bisphosphate(4-) <=> ADP + beta-D-fructofuranose 6-phosphate(2-) in the intracellular. ADP:D-fructose-6-phosphate 1-phosphotransferase (EC 2.7.1.146), encoded by LOC100780164 or LOC100787135 or LOC100793620 or LOC100793844 or LOC100793883 or LOC100794539 or LOC100795344 or LOC100798766 or LOC100799873 or LOC100803139 or LOC100807451 or LOC100807957 or LOC100812684 or LOC100815943 or LOC100818755 or LOC100820495. KEGG R05805, R09084.

Subsystem: Glycolysis / Gluconeogenesis